Organism: Maritimibacter harenae. Proteins placed by automatic annotation (unreviewed entries).

Sub-pathway: FMN from riboflavin (ATP route)
Step 1 of 1: riboflavin kinase (EC 2.7.1.26); FAD synthase (EC 2.7.7.2). Genes: GQE99_17250 (A0A845M332)
  riboflavin + ATP = FMN + ADP + H(+) [RHEA:14357]
  FMN + ATP + H(+) = FAD + diphosphate [RHEA:17237]

Pathway: FMN biosynthesis (cofactor biosynthesis) in Maritimibacter harenae.
